Pathway: Novobiocin biosynthesis - Myxococcus stipitatus
KEGG pathway msd00401
Organism: Myxococcus stipitatus (Prokaryotes > Bacteria > Myxococcota > Myxococcus)
Projected from a reference pathway through KEGG orthologs, so not all of it need apply to this organism.
Only part of this genome's gene assignments is listed here.
Class: Metabolism > Biosynthesis of other secondary metabolites

[Reactions]
- L-Tyrosine <=> 3-(4-Hydroxyphenyl)pyruvate. L-Tyrosine + 2-Oxoglutarate <=> 3-(4-Hydroxyphenyl)pyruvate + L-Glutamate (R00734, EC 2.6.1.1). Catalysed by aspartate aminotransferase: MYSTI_00520, MYSTI_04546.
